Organism: Quercus lobata
Source: MapMan bin assignment (PLAZA 5.0)

Genes assigned to this bin (1):
- QL12p005631

MapMan bin: Amino acid metabolism > biosynthesis > glutamate family > glutamate-derived amino acids > ornithine > N2-acetylornithine deacetylase
Identifier: 4.1.1.1.1.6
Parent bin: Amino acid metabolism > biosynthesis > glutamate family > glutamate-derived amino acids > ornithine
